Pathway: Aminoacyl-tRNA biosynthesis - Rhizophagus irregularis
KEGG pathway rie00970
Organism: Rhizophagus irregularis (Eukaryotes > Fungi > Fungi incertae sedis > Mucoromycota)
Projected from a reference pathway through KEGG orthologs, so not all of it need apply to this organism.
Class: Genetic Information Processing > Translation

Reactions:
* L-Glutamine => Glutaminyl-tRNA. ATP + L-Glutamine + tRNA(Gln) <=> AMP + Diphosphate + Glutaminyl-tRNA (R03652, EC 6.1.1.18). Catalysed by glutaminyl-tRNA synthetase: OCT59_013220.
* L-Histidine => L-Histidyl-tRNA(His). ATP + L-Histidine + tRNA(His) <=> AMP + Diphosphate + L-Histidyl-tRNA(His) (R03655, EC 6.1.1.21). Catalysed by histidyl-tRNA synthetase: OCT59_029281.
* L-Isoleucine => L-Isoleucyl-tRNA(Ile). ATP + L-Isoleucine + tRNA(Ile) <=> AMP + Diphosphate + L-Isoleucyl-tRNA(Ile) (R03656, EC 6.1.1.5). Catalysed by isoleucyl-tRNA synthetase: OCT59_017467, OCT59_018997.
* L-Phenylalanine => L-Phenylalanyl-tRNA(Phe). ATP + L-Phenylalanine + tRNA(Phe) <=> AMP + Diphosphate + L-Phenylalanyl-tRNA(Phe) (R03660, EC 6.1.1.20). Catalysed by phenylalanyl-tRNA synthetase alpha chain: OCT59_026308; phenylalanyl-tRNA synthetase beta chain: OCT59_008186.
